One subsystem of Aspergillus_novoparasiticus_CBS_126849_GCA_009176405.1-O--206.01691262514115 (zoey-rw/soil_microbe_GEMs), a genome-scale metabolic model of Aspergillus novoparasiticus: 12 reactions and 12 genes.
The model file names no subsystems; reactions are grouped by the subsystem or pathway that their identifiers have in BiGG, VMH, KEGG or MetaCyc, so a group may be only a fragment of its pathway.

1. ethanol:NAD+ oxidoreductase (1.1.1.1|1.1.1.71)
   acetaldehyde + H+ + NADH(2-) <-> ethanol + NAD(1-)  (mitochondrion)
   Genes: KAB8221630.1

2. (S)-Lactate:NAD+ oxidoreductase (1.1.1.27)
   H+ + NADH(2-) + pyruvate <-> (S)-lactate + NAD(1-)  (peroxisome)

3. Acetaldehyde:NADP+ oxidoreductase(1.2.1.4|1.2.1.5|1.2.1.-)
   acetaldehyde + H2O + NADP(3-) -> acetate + 2 H+ + NADPH(4-)  (mitochondrion)
   Genes: KAB8224694.1 or KAB8225969.1 or KAB8215296.1 or KAB8222593.1

4. D-glyceraldehyde-3-phosphate aldose-ketose-isomerase (5.3.1.1)
   glycerone phosphate <-> D-glyceraldehyde 3-phosphate(2-)  (cytosol)
   Genes: KAB8216288.1

5. D-glyceraldehyde-3-phosphate:NADP+ oxidoreductase (phosphorylating) (1.2.1.13|1.2.1.59)
   D-glyceraldehyde 3-phosphate(2-) + NADP(3-) + phosphate -> 3-phosphonato-D-glyceroyl phosphate(4-) + H+ + NADPH(4-)  (cytosol)

6. ATP:3-phospho-D-glycerate 1-phosphotransferase (2.7.2.3)
   3-phosphonato-D-glyceroyl phosphate(4-) + ADP(3-) <-> 3-phosphonato-D-glycerate(3-) + ATP(4-)  (cytosol)
   Genes: KAB8220310.1

7. D-phosphoglycerate 2.3-phosphomutase (5.4.2.11|5.4.2.12)
   3-phosphonato-D-glycerate(3-) <-> 2-phosphonato-D-glycerate(3-)  (cytosol)
   Genes: KAB8217636.1

8. 2-phospho-D-glycerate hydro-lyase (phosphoenolpyruvate-forming) (4.2.1.11)
   2-phosphonato-D-glycerate(3-) <-> H2O + phosphonatoenolpyruvate  (cytosol)
   Genes: KAB8216145.1

9. D-Glucose 6-phosphate ketol-isomerase (5.3.1.9)
   alpha-D-glucose 6-phosphate(2-) <-> beta-D-fructofuranose 6-phosphate(2-)  (cytosol)
   Genes: KAB8222262.1

10. D-Glucose 1-phosphate 1.6-phosphomutase (5.4.2.2|5.4.2.5)
   alpha-D-glucose 6-phosphate(2-) <-> alpha-D-glucose 1-phosphate(2-)  (cytosol)
   Genes: KAB8220855.1 or KAB8221379.1

11. ethanol:NAD+ oxidoreductase (1.1.1.1|1.1.1.71)
   acetaldehyde + H+ + NADH(2-) <-> ethanol + NAD(1-)  (cytosol)
   Genes: KAB8221630.1

12. (S)-Lactate:NAD+ oxidoreductase (1.1.1.27)
   (S)-lactate + NAD(1-) <-> H+ + NADH(2-) + pyruvate  (cytosol)

Subsystem: Glycolysis / Gluconeogenesis